Pentose phosphate pathway in Legionella adelaidensis

Class: Carbohydrate degradation. Proteins placed by automatic annotation (unreviewed entries).

Sub-pathway: D-ribose 5-phosphate from D-ribulose 5-phosphate (non-oxidative stage)
Step 1 of 1: ribose-5-phosphate isomerase (EC 5.3.1.6). Genes: rpiA (Lade_2034, A0A0W0R0W6)
  aldehydo-D-ribose 5-phosphate = D-ribulose 5-phosphate [RHEA:14657]
